Organism: Massilia eburnea. Proteins placed by automatic annotation (unreviewed entries).

Sub-pathway: L-serine from 3-phospho-D-glycerate
Step 2 of 3: phosphoserine transaminase (EC 2.6.1.52). Genes: serC (GM658_08405, A0A6L6QEF1)
  O-phospho-L-serine + 2-oxoglutarate = 3-phosphooxypyruvate + L-glutamate [RHEA:14329]
  4-(phosphooxy)-L-threonine + 2-oxoglutarate = (R)-3-hydroxy-2-oxo-4-phosphooxybutanoate + L-glutamate [RHEA:16573]
Step 3 of 3: phosphoserine phosphatase (EC 3.1.3.3). Genes: serB (GM658_24135, A0A6L6QNF2)
  O-phospho-D-serine + H2O = D-serine + phosphate [RHEA:24873]
  O-phospho-L-serine + H2O = L-serine + phosphate [RHEA:21208]

Pathway: L-serine biosynthesis (amino-acid biosynthesis) in Massilia eburnea.
